Phosphonate and phosphinate metabolism - Pseudomonas germanica
KEGG pathway pgf00440
Organism: Pseudomonas germanica (Prokaryotes > Bacteria > other Gammaproteobacteria > Pseudomonas)
Derived from the reference map by orthology, which does not show that the pathway is active here.
Only part of this genome's gene assignments is listed here.
Class: Metabolism > Metabolism of other amino acids

Reactions:
Phosphonoacetaldehyde => Acetaldehyde. Phosphonoacetaldehyde + H2O <=> Acetaldehyde + Orthophosphate (R00747, EC 3.11.1.1). Catalysed by phosphonoacetaldehyde hydrolase: J0G10_13495.
